Disorders of NAD metabolism
Organism: Gallus gallus. WikiPathways WP5506.
This pathway was inferred from Homo sapiens pathway WP5506.gpml (WP5506_r140636) with a 100.0% conversion rate.
Classified as: disease pathway

Disorders of Niacin and NAD Metabolism include NAD(P)HX epimerase deficiency, NAD(P)HX dehydratase deficiency, and NAD synthetase 1 deficiency.

Steps of the pathway (the order is not curated; it follows the arrows of the diagram):
1. cyclic ADP-D-ribose => ADP-D-ribose (Rhea 38615)
2. NADSYN1 -> NAD synthetase 1 deficiency (dashed line)
3. deamido-NAD(+) => NAD(+) (Rhea 24385)
4. NAD(+) => nicotamide
5. NAD(+) => nicotamide (Rhea 38611)
6. NAD(+) => NADH
7. NADH => NAD(+)
8. NADH => (S)-NADHX (Rhea 57364; PMID 3061454)
9. NADH -> (R)-NADHX
10. (S)-NADHX => NADH (Rhea 19017; Eukaryotic NAXD is ATP-dependent (Rhea:19017) while prokaryotic homolog is ADP-dependent (Rhea:32223))
11. (S)-NADHX -> cyclo-NADHX (Undergoes rapic cyclization in low pH; PMID 4371814)
12. (R)-NADHX => (S)-NADHX (Rhea 32215; Reversible)
13. (R)-NADHX -> cyclo-NADHX (Undergoes rapid cyclization at pH < 4; PMID 4371814)
14. NMN(+) -> NAD(+)
15. NAXD -> NAD(P)HX dehydratase deficiency (dashed line)
16. NAXE -> NAD(P)HX epimerase deficiency (dashed line)

Gene products (5): NAXE, NADSYN1, NAXD, CD38, BST1

Small molecules: NAD(+), deamido-NAD(+), NADH, (S)-NADHX, (R)-NADHX, cyclo-NADHX, nicotamide, ADP-D-ribose, cyclic ADP-D-ribose, NMN(+)

Notes on components:
- deamido-NAD(+): nicotinate adenine dinucleotide
- cyclo-NADHX: SMILES NC(=O)C1=CN2[C@@H]3O[C@H](COP(=O)(O)OP(=O)(O)OC[C@H]4O[C@@H](n5cnc6c(N)ncnc65)[C@H](O)[C@@H]4O)[C@@H](O)[C@H]3O[C@@H]2CC1
- nicotamide: nicotinate adenine dinucleotide
- ADP-D-ribose: nicotinate adenine dinucleotide
- cyclic ADP-D-ribose: nicotinate adenine dinucleotide
- NMN(+): nicotinate mononucleotide
References:
- Manor J et al. (2022) NAXE deficiency: A neurometabolic disorder of NAD(P)HX repair amenable for metabolic correction. Mol Genet Metab. PMID 35637064
- Van Bergen NJ et al. (2019) NAD(P)HX dehydratase (NAXD) deficiency: a novel neurodegenerative disorder exacerbated by febrile illnesses. Brain. PMID 30576410
- Acheson SA et al. (1988) Equilibrium of 5,6-hydration of NADH and mechanism of ATP-dependent dehydration. Biochemistry. PMID 3061454
- Oppenheimer NJ et al. (1974) Structure of the primary acid rearrangement product of reduced nicotinamide adenine dinucleotide (NADH). Biochemistry. PMID 4371814
- Szot JO et al. (2020) Bi-allelic Mutations in NADSYN1 Cause Multiple Organ Defects and Expand the Genotypic Spectrum of Congenital NAD Deficiency Disorders. Am J Hum Genet. PMID 31883644
- Nenad Blau et al. (2022) Physician's Guide to the Diagnosis, Treatment, and Follow-Up of Inherited Metabolic Diseases . PMID 10.1007/978-3-030-67727-5